Reactions with no subsystem in Achromobacter mucicolens
Subsystem of 1389922.10 (emmamglass/ProbioticsAndWomensHealth), a genome-scale metabolic model of Achromobacter mucicolens. It holds 118 reactions and 280 genes.
Gene identifiers with a prefix, such as axy:AXYL_05245, appear to be sequence matches in KEGG and can belong to other species.

1. (R,R)-Tartrate Carboxy-Lyase (D-Glycerate-Forming) (rxn01285_c), EC 4.1.1.73
   H+ + Tartrate -> Glycerate + CO2  (cytosol)
   Genes: axy:AXYL_05245 or asw:CVS48_14360

2. Pled (rxn26310_c), EC 2.7.7.65
   2 GTP <-> cdiGMP + 2 PPi + 2 H+  (cytosol)
   Genes: caby:Cabys_1654 or afw:Anae109_2257 or ais:BUW96_07245 or syz:MYO_12290 or mets:DK389_10520 or slac:SKTS_23530 or sbx:CA265_01480 or amih:CO731_02849 or des:DSOUD_2471 or thi:THI_1531 or dak:DaAHT2_1538 or orm:HTY61_05640 or halo:BWR19_18545 or malu:KU6B_40260 or aoz:HUE56_09405 or gen:GM3709_847 or pace:A6070_10080 or ali:AZOLI_1833 or ppsc:EHS13_20670 or vvy:VV0772 or kal:KALB_2852 or aoz:HUE56_18840 or man:A11S_2105 or mme:Marme_1643 or pbh:AAW51_0027 or sphn:BV902_20090 or mpy:Mpsy_3013 or dpy:BA022_03125 or geb:GM18_0071 or azz:DEW08_19450 or pdx:Psed_6431 or mum:FCL38_12390 or hyt:HXX25_05805 or ros:CTJ15_09545 or mzi:HWN40_06070 or pgo:FSB84_16470 or mmaz:MmTuc01_3093 or tjr:TherJR_1765 or des:DSOUD_1479 or nio:NITINOP_1194 or cvi:CV_0387 or axo:NH44784_002351 or gme:Gmet_0069 or ccro:CMC5_062170 or dma:DMR_39180 or dwd:DSCW_27120 or mbd:MEBOL_007913 or ank:AnaeK_3557 or gca:Galf_0122 or mbu:Mbur_2108 or azm:DM194_07610 or geh:HYN69_04930 or gba:J421_2715 or dalk:DSCA_32640 or daa:AKL17_2771

3. Phosphodiesterase (Misleading) (rxn26073_c), EC 3.1.4.52
   H2O + cdiGMP <-> 5'-Phosphoguanylyl(3'->5')guanosine + H+  (cytosol)
   Genes: ecp:ECP_2965 or gxl:H845_1457 or salh:HMF8227_02526 or lew:DAI21_21145 or gxy:GLX_04210 or lbq:CKQ53_14005 or vmi:AL543_17565 or eun:UMNK88_pEnt24 or vas:GT360_09370 or ksc:CD178_01268 or esc:Entcl_0775 or vcx:VAA049_1151

4. rxn02425 (rxn02425_c)
   L-methylmalonyl-CoA + H2O -> Methylmalonate + CoA + H+  (cytosol)
   Genes: achb:DVB37_17760 or axy:AXYL_04516

5. menaquinol:O2 oxidoreductase (H+-transporting) (rxn16334_c), EC 1.10.3.12
   O2 + 2 Menaquinol <-> 2 mql7 + 2 H2O  (cytosol)
   Genes: tvu:AB849_008550 or afl:Aflv_0274 or sap:Sulac_0333 or pbk:Back11_17020 or bagr:BA6348_22850 or anx:ACH33_00660 or pvo:PVOR_12300 or tvu:AB849_008545

6. Hydrogen Sulfide Nadp Oxidoreductase (rxn31408_c)
   H2S + 3 H2O + NADP <-> Sulfite + NADPH + 5 H+  (cytosol)
   Genes: asw:CVS48_09140 or dug:HH213_11765 or mtim:DIR46_23150 or jsv:CNX70_12580 or hht:F506_07850 or xbc:ELE36_04875 or cja:CJA_2531 or btk:BT9727_4489 or ais:BUW96_10195 or rpc:RPC_0660

7. O3-Acetyl-L-serine acetate-lyase (adding hydrogen sulfide) (rxn33241_c), EC 2.5.1.47, 2.5.1.49
   H2S2O3 + O-Acetyl-L-serine + trdrd <-> Acetate + H+ + Sulfite + L-Cysteine + trdox  (cytosol)
   Genes: pfla:Pflav_073950 or salo:EF888_15515 or ais:BUW96_00490 or achb:DVB37_14580

8. Citrate Oxaloacetate-Lyase (Forming Acetate From The Pro-S Carboxymethyl Group Of Citrate) (rxn00265_c), EC 4.1.3.6
   Citrate <-> Acetate + Oxaloacetate  (cytosol)
   Genes: ais:BUW96_06280 or bhz:ACR54_03743 or asw:CVS48_04685

9. Protein biosynthesis (protein_rxn)
   0.5 L-Alanine + 0.25 L-Arginine + 0.5 L-Asparagine + 0.5 L-Aspartate + 0.05 L-Cysteine + 0.25 L-Glutamine + 0.5 L-Glutamate + 0.5 Glycine + 0.05 L-Histidine + 0.5 L-Isoleucine + 0.5 L-Leucine + 0.5 L-Lysine + 0.25 L-Methionine + 0.5 L-Phenylalanine + 0.25 L-Proline + 0.5 L-Serine + 0.5 L-Threonine + 0.05 L-Tryptophan + 0.25 L-Tyrosine + 0.5 L-Valine + H2O + 20 ATP -> Protein biosynthesis + 20 ADP + 20 Phosphate  (cytosol)

10. Biomass Reaction (biomass_GmPos)
   0.4 Protein biosynthesis + 0.15 RNA transcription + 0.05 DNA replication + 0.05 Lipid + 0.2 Cell Wall polymer + 0.2 Cofactor Pool + 20 H2O + 20 ATP -> Biomass + 20 ADP + 20 Phosphate  (cytosol)

11. (S)-2-Acetolactate pyruvate-lyase (carboxylating) (rxn34626_c), EC 2.2.1.6
   2-Hydroxyethyl-ThPP + Pyruvate <-> TPP + (2S)-2-hydroxy-2-methyl-3-oxobutanoate  (cytosol)
   Genes: rub:GBA63_11955 or asw:CVS48_20175 or achb:DVB37_05170 or achb:DVB37_21255 or axy:AXYL_01156 or achb:DVB37_21325 or asw:CVS48_11440 or achb:DVB37_03465 or asw:CVS48_05750 or axy:AXYL_01239

12. (S)-2-Aceto-2-hydroxybutanoate pyruvate-lyase (carboxylating) (rxn31792_c), EC 2.2.1.6
   2-Oxobutyrate + 2-Hydroxyethyl-ThPP <-> 2-Aceto-2-hydroxybutanoate + TPP  (cytosol)
   Genes: rub:GBA63_11955 or asw:CVS48_20175 or achb:DVB37_05170 or achb:DVB37_21255 or axy:AXYL_01156 or achb:DVB37_21325 or asw:CVS48_11440 or achb:DVB37_03465 or asw:CVS48_05750 or axy:AXYL_01239

13. 2-Acetolactate pyruvate-lyase (carboxylating) (rxn33391_c), EC 2.2.1.6
   Pyruvate + 2-Hydroxyethyl-ThPP <-> TPP + ALCTT  (cytosol)
   Genes: rub:GBA63_11955 or asw:CVS48_20175 or achb:DVB37_05170 or achb:DVB37_21255 or axy:AXYL_01156 or achb:DVB37_21325 or asw:CVS48_11440 or achb:DVB37_03465 or asw:CVS48_05750 or axy:AXYL_01239

14. acetyl-CoA:phosphinothricin N-acetyltransferase (rxn15875_c), EC 2.3.1.183
   L-2-Amino-4-(hydroxymethylphosphinyl)butanoate + Acetyl-CoA <-> N-Acetylphinothricin + CoA + H+  (cytosol)
   Genes: ag:CAA35093 or sfi:SFUL_4404

15. Cyanoglycoside glucohydrolase (rxn32425_c), EC 3.2.1.21
   Cyanoglycoside + H2O <-> Cyanohydrin + D-Glucose  (cytosol)
   Genes: cai:Caci_1609 or now:GBF35_11770 or mfol:DXT68_14260 or noa:BKM31_32915

16. B-Galactosidase (rxn29965_c), EC 3.2.1.108, 3.2.1.23
   Galactose + D-Glucose -> LACT + H2O  (cytosol)
   Genes: kpnk:BN49_2708

17. UDP-N-acetyl-D-glucosamine:protein-O-beta-N-acetyl-D-glucosaminyl transferase (rxn16520_c), EC 2.4.1.255
   [Protein]-L-serine + UDP-N-acetylglucosamine <-> UDP + [Protein]-3-O-(N-acetyl-D-glucosaminyl)-L-serine  (cytosol)
   Genes: rhy:RD110_04980 or maes:Ga0123461_0180 or hadh:FRZ61_11600 or htq:FRZ44_42240 or ahu:A6A40_14460 or pft:JBW_01759

18. 1.3.1.10-RXN (rxn37889_c), EC 1.3.1.104, 1.3.1.39
   Acyl-[acyl-carrier protein] + NADP <-> trans-2,3-Dehydroacyl-[acyl-carrier protein] + NADPH + H+  (cytosol)
   Genes: axy:AXYL_00692 or achb:DVB37_21615

19. 3'(2'),5'-BISPHOSPHATE-NUCLEOTIDASE-RXN (rxn32810_c), EC 3.1.3.7
   Adenosine 3-5-bisphosphate + H2O -> Phosphate + AMP  (cytosol)
   Genes: kst:KSMBR1_2007 or dal:Dalk_2742 or adt:APT56_17310

20. Monocarboxylic acid amide amidohydrolase (rxn06522_c), EC 3.5.1.4
   Monocarboxylic acid amide + H2O <-> Carboxylic acid + NH3  (cytosol)
   Genes: axy:AXYL_04823 or lxl:KDY119_03100 or lagg:B0E33_10030 or pacr:FXN63_12185 or axy:AXYL_03679 or axn:AX27061_3474 or ais:BUW96_00700 or axy:AXYL_03506 or btrm:SAMEA390648701011 or vei:Veis_0353

21. glutathione-disulfide reductase (rxn34789_c), EC 1.8.1.7
   NADH + H+ + Oxidized glutathione <-> NAD + 2 GSH  (cytosol)
   Genes: asw:CVS48_15595 or mzh:Mzhil_1631

22. 2,3-dihydro-2,3-dihydroxybenzoyl-CoA 3,4-didehydroadipyl-CoA semialdehyde-lyase (formate-forming) (rxn16400_c), EC 4.1.2.44
   2,3-Dihydro-2,3-dihydroxybenzoyl-CoA + 2 H2O <-> (3Z)-6-oxohex-3-enoyl-CoA + Formate + H+  (cytosol)
   Genes: ais:BUW96_13985

23. ATP:adenylylsulfate 3'-phosphotransferase (rxn03372_c), EC 2.7.1.25
   ATP + Adenylylselenate <-> 3'-Phosphoadenylylselenate + ADP + H+  (cytosol)
   Genes: nio:NITINOP_1277 or trb:HB776_07385 or rpt:Rpal_0824 or chel:AL346_24295 or pmob:HG718_01310 or sacz:AOT14_27840 or taz:TREAZ_1731 or anc:GBB76_10480

24. NADH:(quinone-acceptor) oxidoreductase (rxn06429_c), EC 1.6.5.2
   Vitamin K + NADH + H+ <-> Reduced Vitamin K + NAD  (cytosol)
   Genes: pact:CA264_10595 or dgi:Desgi_2643 or esj:SJ05684_b55300 or tye:THEYE_A0331 or dat:HRM2_16600 or axn:AX27061_3655

25. rxn03282 (rxn03282_c), EC 1.1.1.1
   5beta-Cholestane-3alpha,7alpha,26-triol + NAD <-> 3alpha,7alpha-Dihydroxy-5beta-cholestan-26-al + NADH + H+  (cytosol)
   Genes: put:PT7_1590 or thl:TEH_10190 or lil:LA_0325 or rpa:RPA2018 or reh:H16_B1699 or bgl:bglu_2g14850 or smd:Smed_2128 or nzo:SAMEA4504057_0298

26. 3alpha,7alpha-Dihydroxy-5beta-cholestan-26-al:NAD+ oxidoreductase (rxn33557_c), EC 1.2.1.3
   H2O + NAD + 3alpha,7alpha-Dihydroxy-5beta-cholestan-26-al <-> 3alpha,7alpha-Dihydroxy-5beta-cholestanate + NADH + 2 H+  (cytosol)
   Genes: axo:NH44784_063311 or asw:CVS48_10235 or sld:T261_0279 or ais:BUW96_03155

27. (5-L-Glutamyl)-Peptide:Se-Methylselenocysteine 5-Glutamyltransferase (rxn06817_c), EC 2.3.2.2
   Se-Methylselenocysteine + (5-L-Glutamyl)-peptide <-> 5-L-Glutamyl-Se-methylselenocysteine + Peptide  (cytosol)
   Genes: ais:BUW96_12595 or ais:BUW96_14210 or axy:AXYL_00917 or ais:BUW96_19155 or roo:G5S37_31785 or asw:CVS48_16240 or adt:APT56_04175

28. gamma-glutamyltranspeptidase family protein (rxn31675_c), EC 2.3.2.2
   Leukotriene C4 + H2O <-> LTD4 + 2-Aminoglutaric acid  (cytosol)
   Genes: ais:BUW96_12595 or ais:BUW96_14210 or axy:AXYL_00917 or ais:BUW96_19155 or roo:G5S37_31785 or asw:CVS48_16240 or adt:APT56_04175

29. Gamma Glutamyl Beta Aminopropiononitrile Amidohydrolase (rxn31443_c)
   2-Aminoglutaric acid + H+ + L-3-Cyanoalanine -> gamma-Glutamyl-3-aminopropiononitrile + H2O + CO2  (cytosol)
   Genes: ais:BUW96_12595 or ais:BUW96_14210 or axy:AXYL_00917 or ais:BUW96_19155 or roo:G5S37_31785 or asw:CVS48_16240 or adt:APT56_04175

30. Aconitate Hydratase, Glyoxysome (rxn35518_c), EC 4.2.1.3
   Citrate <-> Isocitrate  (cytosol)
   Genes: dex:HWD60_11570 or ais:BUW96_11395 or ais:BUW96_11320 or hyf:DTO96_101282

31. dTDPglucose 4-epimerase (rxn32605_c), EC 5.1.3.2
   dTDPglucose <-> dTDP-galactose  (cytosol)
   Genes: sphr:BSY17_2332 or axy:AXYL_04474 or asw:CVS48_16195 or mdh:AYM39_00955 or pzh:CX676_06870 or hee:hmeg3_21245

32. Alpha-Amylase, Amy3, Putative / 1,4-Alpha-D-Glucan Glucanohydrolase, Putative (rxn31228_c), EC 3.2.1.1
   Starch <-> Dextrin  (cytosol)
   Genes: ais:BUW96_06100

33. 4-(phosphonooxy)threonine:NAD oxidoreductase (rxn11663_c), EC 1.1.1.262
   NAD + 4-(Phosphonooxy)-threonine -> NADH + CO2 + 3-Amino-2-oxopropyl phosphate  (cytosol)
   Genes: axy:AXYL_01844 or rhj:HZY79_12550 or bpdz:BBN53_07405

34. N-Acetylmuramoyl-Ala amidohydrolase (rxn02875_c), EC 3.5.1.28
   N-Acetylmuramoyl-Ala + H2O <-> N-Acetyl-D-muramoate + L-Alanine  (cytosol)
   Genes: mas:Mahau_2804 or cth:Cthe_0605 or rli:RLO149_c011420 or roc:HF520_02550 or ais:BUW96_21135 or vsc:VSVS12_02908 or pap:PSPA7_0905 or ssr:SALIVB_1124

35. 2-oxoglutarate synthase (rxn31312_c), EC 1.2.7.3
   Reducedferredoxin + CO2 + H+ + Succinyl-CoA <-> Oxidizedferredoxin + CoA + 2-Oxoglutarate  (cytosol)
   Genes: gsu:GSU1859

36. (FeFe)-hydrogenase (rxn35454_c), EC 1.12.7.2, 1.12.99.-
   2 H+ + 2 Reducedferredoxin <-> H2 + 2 Oxidizedferredoxin  (cytosol)
   Genes: atm:ANT_22050 or cpo:COPRO5265_0933

37. E 4 Hydroxy 3 Methylbut 2 En 1 Yl Diphosphate Oxidized Ferredoxin Oxidoreductase Hydrating (rxn31548_c)
   10 H+ + 5 2-C-methyl-D-erythritol2-4-cyclodiphosphate + 2 Reducedferredoxin <-> 5 H2O + 5 1-Hydroxy-2-methyl-2-butenyl 4-diphosphate + 2 Oxidizedferredoxin  (cytosol)

38. Zeta Carotene Hydrogen Donor Oxygen Oxidoreductase (rxn31452_c)
   Neurosporene + H2 -> zeta-Carotene  (cytosol)
   Genes: pbh:AAW51_2467

39. rxn41598_c, EC 1.18.6.2
   12 Reduced-ferredoxins + 40 H2O + 40 ATP + N2 <-> 12 Oxidized-ferredoxins + 40 ADP + 40 Phosphate + 2 NH3 + 26 H+ + 3 H2  (cytosol)

40. CTP:tRNA cytidylyltransferase (rxn16221_c), EC 2.7.7.72
   CTP + tRNA with a 3' cytidine <-> tRNA with a 3' CC + PPi + H+  (cytosol)
   Genes: bbat:Bdt_1797 or ote:Oter_0699 or cthm:CFE_1172 or ais:BUW96_24330 or afu:AF_0410

41. ATP:tRNA adenylyltransferase (rxn16223_c), EC 2.7.7.72
   tRNA with a 3' CC + ATP <-> tRNA with a 3' CCA end + PPi + H+  (cytosol)
   Genes: bbat:Bdt_1797 or ote:Oter_0699 or cthm:CFE_1172 or ais:BUW96_24330 or afu:AF_0410

42. Protein N6 Octanoyl Lysine Sulfur Sulfurtransferase (rxn31528_c)
   2 S + S-Adenosyl-L-methionine + Protein N6-(octanoyl)lysine <-> Protein N6-(lipoyl)lysine + L-Methionine + H+ + 5'-Deoxyadenosine  (cytosol)
   Genes: axy:AXYL_06263

43. 4-amino-4-deoxy-alpha-L-arabinopyranosyl ditrans,octacis-undecaprenyl phosphate:KDO2-lipid A 4-amino-4-deoxy-alpha-L-arabinopyranosyltransferase (rxn16623_c), EC 2.4.2.43
   kdo2-lipid a + Undecaprenyl phosphate alpha-L-Ara4N <-> alpha-Kdo-(2->4)-alpha-Kdo-(2->6)-[4-P-L-Ara4N]-lipid A + (2Z,6Z,10Z,14Z,18Z,22Z,26Z,30Z,34E,38E)-3,7,11,15,19,23,27,31,35,39,43-undecamethyltetratetraconta-2,6,10,14,18,22,26,30,34,38,42-undecaen-1-yl phosphate  (cytosol)
   Genes: glo:Glov_3271

44. UDP-glucose:ditrans,octacis-undecaprenyl-phosphate glucose phosphotransferase (rxn16485_c), EC 2.7.8.31
   (2Z,6Z,10Z,14Z,18Z,22Z,26Z,30Z,34E,38E)-3,7,11,15,19,23,27,31,35,39,43-undecamethyltetratetraconta-2,6,10,14,18,22,26,30,34,38,42-undecaen-1-yl phosphate + UDP-glucose <-> alpha-D-Glucopyranosyl-diphospho-ditrans,octacis-undecaprenol + UMP  (cytosol)
   Genes: psd:DSC_07625

45. Undecaprenyl Phosphate-Alpha-L-Ara4N Transferase (rxn22826_c), EC 2.4.2.43
   Lipid IV(A) + Undecaprenyl phosphate alpha-L-Ara4N <-> Lipid IIA + (2Z,6Z,10Z,14Z,18Z,22Z,26Z,30Z,34E,38E)-3,7,11,15,19,23,27,31,35,39,43-undecamethyltetratetraconta-2,6,10,14,18,22,26,30,34,38,42-undecaen-1-yl phosphate  (cytosol)
   Genes: glo:Glov_3271

46. Undecaprenyl Phosphate-Alpha-L-Ara4N Transferase (rxn22827_c), EC 2.4.2.43
   kdo2-lipid iva + Undecaprenyl phosphate alpha-L-Ara4N <-> 4'-alpha-L-Ara4N-alpha-KDO-(2->4)-alpha-KDO-(2->6)-lipid IVA + (2Z,6Z,10Z,14Z,18Z,22Z,26Z,30Z,34E,38E)-3,7,11,15,19,23,27,31,35,39,43-undecamethyltetratetraconta-2,6,10,14,18,22,26,30,34,38,42-undecaen-1-yl phosphate  (cytosol)
   Genes: glo:Glov_3271

47. N-acyl-L-homoserine-lactone lactonohydrolase (rxn14399_c), EC 3.1.1.81
   N-Acyl-L-homoserine lactone + H2O <-> N-Acyl-L-homoserine + H+  (cytosol)
   Genes: sbh:SBI_01436 or achb:DVB37_24595

48. [enzyme]-S-sulfanylcysteine:tRNA-uridine sulfurtransferase(ATP-hydrolysing) (rxn14132_c), EC 2.8.1.4
   tRNA uridine + C15812 + ATP <-> tRNA containing s2U + C15811 + PPi + AMP  (cytosol)
   Genes: axy:AXYL_01920 or rrd:RradSPS_1358

49. All-Trans-8'-Apo-Beta-Carotenal:Oxygen 15,15'-Oxidoreductase (Bond-Cleaving) (rxn16443_c), EC 1.13.11.75, 1.14.99.41
   8'-Apo-beta-caroten-8'-al + O2 -> (2E,4E,6E)-2,6-Dimethylocta-2,4,6-trienedial + Retinal  (cytosol)
   Genes: mhas:MHAS_00018

50. tRNA-guanine:queuine tRNA-ribosyltransferase (rxn06485_c), EC 2.4.2.29
   Base Q + tRNA guanine <-> tRNA queuine + Guanine  (cytosol)
   Genes: asw:CVS48_13010 or psf:PSE_3210

51. 2-Methyl-3-oxopropanoate:NAD+ oxidoreductase (CoA-propanoylating) (rxn00671_c), EC 1.2.1.27
   3-Oxo-2-methylpropanoate + NAD + CoA <-> NADH + CO2 + Propionyl-CoA  (cytosol)
   Genes: achb:DVB37_24165 or achb:DVB37_06115 or ais:BUW96_20465 or amq:AMETH_3894

52. Acyl-CoA:methylmalonyl-CoA C-acyltransferase (decarboxylating, oxoacyl- and enoyl-reducing) (rxn15529_c), EC 2.3.1.111
   Acyl-CoA + NADPH + 4 H+ + L-methylmalonyl-CoA <-> Multi-methyl-branched acyl-CoA + H2O + NADP + CoA + CO2  (cytosol)
   Genes: fal:FRAAL1289 or src:M271_05855

53. 2-dehydro-L-idonate:NADP+ 5-oxidoreductase (rxn15833_c), EC 1.1.1.274
   2-Dehydro-D-galactonate + NADP <-> 2,5-diketo-D-gluconate + NADPH + H+  (cytosol)
   Genes: axy:AXYL_02324 or msp:Mspyr1_35470 or cauf:CSW63_02940

54. Dihydrolipoyllysine-Residue (2-Methylpropanoyl)Transferase, Isovaleryl-Coa Forming (rxn35539_c), EC 2.3.1.168
   S-(3-Methylbutanoyl)-dihydrolipoamide + CoA <-> Dihydrolipoamide + Isovaleryl-CoA  (cytosol)
   Genes: axy:AXYL_02631

55. Dihydrolipoamide Dehydrogenase (rxn38078_c), EC 1.8.1.4
   Dihydrolipoamide + NAD <-> Lipoamide + NADH + H+  (cytosol)
   Genes: axy:AXYL_05935 or ais:BUW96_06995 or achb:DVB37_09960 or asw:CVS48_27800 or achb:DVB37_10305

56. 3-Methyl-2-Oxobutanoate:Lipoamide Oxidoreductase(Decarboxylating And Acceptor-2-Methylpropanoylating) (rxn30541_c), EC 1.2.4.4
   H+ + 3-Methyl-2-oxobutanoate + Lipoamide -> S-(2-Methylpropionyl)-dihydrolipoamide + CO2  (cytosol)
   Genes: phm:PSMK_10410 or achb:DVB37_09945 or axy:AXYL_05932 or ais:BUW96_03245

57. 2-oxoisovalerate dehydrogenase, putative / 3-methyl-2-oxobutanoate dehydrogenase, putative / branched-chain alpha-keto acid dehydrogenase E1 alpha subunit, putative (rxn31250_c), EC 1.2.4.4
   2-Oxo-3-methylvalerate + H+ + Lipoamide <-> S-(2-Methylbutanoyl)-dihydrolipoamide + CO2  (cytosol)
   Genes: phm:PSMK_10410 or achb:DVB37_09945 or axy:AXYL_05932 or ais:BUW96_03245

58. Dihydrolipoyllysine-Residue (2-Methylpropanoyl)Transferase, 2-Methylbutanoyl-Coa Forming (rxn35537_c), EC 2.3.1.168
   CoA + S-(2-Methylbutanoyl)-dihydrolipoamide <-> 2-Methylbutyryl-CoA + Dihydrolipoamide  (cytosol)
   Genes: axy:AXYL_02631

59. PYRUVATEDECARB-RXN (rxn38276_c), EC 1.2.4.1
   Pyruvate + H+ + Lipoamide -> CO2 + S-Acetyldihydrolipoamide  (cytosol)
   Genes: axy:AXYL_01638 or axn:AX27061_2410

60. (3R)-3-hydroxyacyl-CoA hydro-lyase (rxn16544_c), EC 4.2.1.119
   (R)-3-Hydroxyacyl-CoA <-> H2O + trans-2-Enoyl-CoA  (cytosol)
   Genes: pcay:FRD00_09620

61. 2-Propyn-1-al:NAD+ oxidoreductase (rxn32956_c), EC 1.2.1.3
   2-Propyn-1-al + H2O + NAD <-> Propynoate + NADH + 2 H+  (cytosol)
   Genes: axo:NH44784_063311 or asw:CVS48_10235 or sld:T261_0279 or ais:BUW96_03155

62. 4a-hydroxytetrahydrobiopterin hydro-lyase (rxn03236_c), EC 4.2.1.96
   4a-Hydroxytetrahydrobiopterin <-> Dihydrobiopterin + H2O  (cytosol)
   Genes: ais:BUW96_21385

63. Plastoquinol:oxidized-plastocyanin oxidoreductase (rxn12059_c), EC 1.10.9.1
   Plastoquinol-9 + 2 Oxidized plastocyanin <-> Plastoquinone A + 2 Reduced plastocyanin + 2 H+  (cytosol)
   Genes: dai:Desaci_3268

64. Plastoquinol:oxidized-plastocyanin oxidoreductase (rxn11995_c), EC 1.10.9.1
   Plastoquinol-1 + 2 Oxidized plastocyanin <-> Plastoquinone-1 + 2 H+ + 2 Reduced plastocyanin  (cytosol)
   Genes: dai:Desaci_3268

65. Malate Oxidase (rxn20161_c), EC 1.1.3.3
   O2 + L-Malate -> H2O2 + Oxaloacetate  (cytosol)
   Genes: acti:UA75_05545 or acad:UA74_05540

66. Udp Glucose Nad 6 Oxidoreductase (rxn31394_c)
   H2O + NAD + UDP-glucose -> NADH + 4 H+ + UDPglucuronate  (cytosol)
   Genes: ais:BUW96_26910

67. Alpha-D-Glucuronate:N-Acetyl-Beta-D-Galactosaminyl-(1->4)-Beta-D-Glucuronosyl-Proteoglycan 3-Beta-Glucuronosyltransferase (rxn07241_c), EC 2.4.1.226
   N-Acetyl-beta-D-galactosaminyl-(1->4)-beta-D- glucuronosylproteoglycan + UDPglucuronate <-> beta-D-Glucuronosyl-(1->3)-N-acetyl-beta-D-galactosaminyl-(1->4)- beta-D-glucuronosylproteoglycan + UDP  (cytosol)
   Genes: this:HZT40_01845

68. Acetaldehyde oxime hydro-lyase (rxn02030_c), EC 4.99.1.5
   Aldoxime <-> H2O + R-CN  (cytosol)
   Genes: noh:G5V57_16060

69. Atp:L-Selenomethione S-Adenosyltransferase (rxn03264_c), EC 2.5.1.6
   H2O + ATP + Selenomethionine <-> Se-Adenosylselenomethionine + Phosphate + PPi + H+  (cytosol)
   Genes: axo:NH44784_024261

70. Acylphosphatase (rxn34191_c), EC 3.6.1.7
   H2O + 1,3-Bisphospho-D-glycerate -> Phosphate + H+ + 3-Phosphoglycerate  (cytosol)
   Genes: ais:BUW96_25930

71. ATP:N-acetyl-D-glucosamine 1-phosphotransferase (rxn15882_c), EC 2.7.1.162
   ATP + N-Acetyl-beta-D-glucosamine <-> 2-acetamido-2-deoxy-1-O-phosphonato-alpha-D-glucopyranose + ADP + H+  (cytosol)
   Genes: pdt:Prede_2170 or axo:NH44784_012781

72. Se-Adenosylselenohomocysteine hydrolase (rxn03378_c), EC 3.3.1.1
   Se-Adenosylselenohomocysteine + H2O <-> Selenohomocysteine + Adenosine  (cytosol)
   Genes: achr:C2U31_03490

73. L-Serine hydro-lyase (adding homocysteine) (rxn03380_c), EC 4.2.1.22
   L-Serine + Selenohomocysteine <-> H2O + Selenocystathionine  (cytosol)
   Genes: agv:OJF2_11660

74. Methanol Hydrogen Peroxide Oxidoreductase (rxn31397_c), EC 1.11.1.21, 1.11.1.6, 1.11.1.7
   H2O2 + Methanol -> 2 H2O + Formaldehyde  (cytosol)
   Genes: bpt:Bpet4899 or axy:AXYL_06528 or rsa:RSal33209_0845 or achb:DVB37_14745

75. ATP:sedoheptulose 1-phosphotransferase (rxn15430_c), EC 2.7.1.3
   beta-D-Sedoheptulose + ATP <-> Sedoheptulose 1-phosphate + ADP + H+  (cytosol)
   Genes: thio:AYJ59_05930

76. Nicotinate Nucleotide Pyrophosphate Phosphoribosyltransferase Carboxylating (rxn31437_c)
   H+ + 5 PRPP + 3 Quinolinate -> 6 PPi + 13 CO + 3 Nicotinate ribonucleotide  (cytosol)
   Genes: ais:BUW96_22160

77. tRNA containing 5-carboxymethylaminomethyl-2-thiouridine:oxygenoxidoreductase (rxn13976_c), EC 1.5.3.-
   tRNA containing cnm5s2U + H2O + O2 <-> tRNA containing 5-aminomethyl-2-thiouridine + H2O2 + Glyoxalate  (cytosol)
   Genes: axy:AXYL_00815

78. S-adenosyl-L-methionine:tRNA 5-methylaminomethyl-2-thiouridinemethyltransferase (rxn14216_c), EC 2.1.1.61
   tRNA containing 5-aminomethyl-2-thiouridine + S-Adenosyl-L-methionine <-> tRNA containing 5-methylaminomethyl-2-thiouridylate + S-Adenosyl-homocysteine + H+  (cytosol)
   Genes: axy:AXYL_00815

79. precorrin-6Y C5,15-methyltransferase (decarboxylating) (rxn04051_c), EC 2.1.1.132
   Cobalt-precorrin 6B + 2 S-Adenosyl-L-methionine <-> Cobalt-precorrin 8 + CO2 + 2 S-Adenosyl-homocysteine + H+  (cytosol)
   Genes: pbq:C3V37_02295

80. ethanol:quinone oxidoreductase (rxn16323_c), EC 1.1.5.5
   Ethanol + Q <-> Acetaldehyde + QH2  (cytosol)
   Genes: ais:BUW96_08190 or caba:SBC2_75680

81. 4-Carboxy-4-hydroxy-2-oxoadipate hydro-lyase (rxn03272_c), EC 4.2.1.80
   4-Carboxy-4-hydroxy-2-oxoadipate <-> 4-Carboxy-2-oxo-3-hexenedioate + H2O  (cytosol)
   Genes: asw:CVS48_26020

82. Histidinol dehydrogenase (rxn28381_c), EC 1.1.1.23
   H2O + 2 NAD + L-Histidinol <-> 2 NADH + 3 H+ + L-Histidine  (cytosol)
   Genes: cdf:CD630_15820 or achb:DVB37_00895

83. Udp-N-Acetyl-D-Galactosamine:D-Glucuronyl-N-Acetyl-1,3-Beta-D-Galactosaminylproteoglycan Beta-1,4-N-Acetylgalactosaminyltransferase (rxn06741_c), EC 2.4.1.175
   D-Glucuronyl-N-acetyl-1,3-beta-D-galactosaminylproteoglycan + UDP-N-acetyl-D-galactosamine <-> N-Acetyl-beta-D-galactosaminyl-1,4-beta-D-glucuronyl-N-acetyl-1,3- beta-D-galactosaminylproteoglycan + UDP  (cytosol)
   Genes: this:HZT40_01845

84. DNA replication (dna_rxn)
   dATP + 0.5 dCTP + TTP + 0.5 dGTP + 4 ATP + H2O -> DNA replication + 4 ADP + 4 Phosphate + PPi  (cytosol)

85. CDP-Diacylglycerol pyrophostatase (n-C14:0) (rxn08200_c), EC 3.6.1.26
   CDP-1,2-ditetradecanoylglycerol + H2O <-> 1,2-ditetradecanoyl-sn-glycerol 3-phosphate + CMP + H+  (cytosol)

86. diacylglycerol kinase (n-C14:0) (rxn08295_c), EC 2.7.1.107
   1,2-Diacyl-sn-glycerol ditetradecanoyl + ATP <-> ADP + 1,2-ditetradecanoyl-sn-glycerol 3-phosphate  (cytosol)

87. 1-tetradecanoyl-sn-glycerol 3-phosphate O-acyltransferase (n-C14:0) (rxn08084_c), EC 2.3.1.51
   1-tetradecanoyl-sn-glycerol 3-phosphate + H+ + Myristoyl-ACP <-> 1,2-ditetradecanoyl-sn-glycerol 3-phosphate + ACP  (cytosol)

88. glycerol-3-phosphate acyltransferase (C14:0) (rxn08547_c), EC 2.3.1.15
   Glycerol-3-phosphate + Myristoyl-ACP <-> 1-tetradecanoyl-sn-glycerol 3-phosphate + ACP  (cytosol)

89. palmitoyl-UDP-glucosyltransferase (monoglucosyl) (rxn10280_c)
   1,2-Diacyl-sn-glycerol dihexadecanoyl + UDP-glucose <-> Monoglucosyl-1,2 dipalmitoylglycerol + UDP  (cytosol)

90. Lipid composition (lipid_rxn)
   0.005 Phosphatidylglycerol dioctadecanoyl + 0.005 Diglucosyl-1,2 dipalmitoylglycerol + 0.005 Diglucosyl-1,2 dimyristoylglycerol + 0.005 Monoglucosyl-1,2 dimyristoylglycerol + 0.005 Phosphatidylglycerophosphate ditetradecanoyl + 0.005 Phosphatidylglycerophosphate dihexadecanoyl + 0.005 Monoglucosyl-1,2 dipalmitoylglycerol -> Lipid  (cytosol)

91. palmitoyl-UDP-glucosyltransferase (diglucosyl) (rxn10271_c)
   UDP-glucose + Monoglucosyl-1,2 dipalmitoylglycerol <-> UDP + Diglucosyl-1,2 dipalmitoylglycerol  (cytosol)

92. alcohol dehydrogenase [NAD(P)+] (rxn35957_c), EC 1.1.1.71
   Fenchyl alcohol + NADP + H+ <-> NADPH + (R)-(+)-Citronellal  (cytosol)

93. Aldehyde Dehydrogenase [Nad(P)+] (rxn36479_c), EC 1.2.1.5
   H2O + NADP + (R)-(+)-Citronellal <-> Decanoate + NADPH  (cytosol)

94. CDP-Diacylglycerol pyrophostatase (n-C16:0) (rxn08202_c), EC 3.6.1.26
   CDP-1,2-dihexadecanoylglycerol + H2O <-> 1,2-dihexadecanoyl-sn-glycerol 3-phosphate + CMP + H+  (cytosol)

95. Phospholipase A1 (phosphatidate, n-C16:0) (periplasm) (rxn09126_c), EC 3.1.1.32
   H2O + 1,2-dihexadecanoyl-sn-glycerol 3-phosphate <-> 2-hexadecanoyl-sn-glycerol 3-phosphate + H+ + Palmitate  (cytosol)

96. Lysophospholipase L2 (2-acylglycerophosphotidate, n-C16:0) (rxn08820_c), EC 3.1.1.5
   H2O + 2-hexadecanoyl-sn-glycerol 3-phosphate <-> 2 H+ + Glycerol-3-phosphate + Palmitate  (cytosol)

97. Phosphatidylglycerol synthase (n-C16:0) (rxn09111_c), EC 2.7.8.5
   CDP-1,2-dihexadecanoylglycerol + Glycerol-3-phosphate <-> Phosphatidylglycerophosphate dihexadecanoyl + CMP  (cytosol)

98. Phosphatidylglycerol synthase (n-C14:0) (rxn09109_c), EC 2.7.8.5
   Glycerol-3-phosphate + CDP-1,2-ditetradecanoylglycerol <-> Phosphatidylglycerophosphate ditetradecanoyl + CMP  (cytosol)

99. Lysophospholipase L1 (2-acylglycerophosphotidate, n-C18:0) (periplasm) (rxn08801_c), EC 3.1.1.5
   H2O + 1-octadecanoyl-sn-glycerol 3-phosphate <-> H+ + Glycerol-3-phosphate + ocdca  (cytosol)

100. Phospholipase A2 (phosphatidate, n-C18:0) (periplasm) (rxn09149_c), EC 3.1.1.4
   1,2-dioctadecanoyl-sn-glycerol 3-phosphate + H2O <-> 1-octadecanoyl-sn-glycerol 3-phosphate + 2 H+ + ocdca  (cytosol)

101. diacylglycerol kinase (n-C16:0) (rxn34879_c), EC 2.7.1.107
   ATP + 1,2-Diacyl-sn-glycerol dihexadecanoyl <-> ADP + 1,2-dihexadecanoyl-sn-glycerol 3-phosphate  (cytosol)

102. Peptidoglycan synthesis (peptidoglycan_rxn)
   Undecaprenyl-diphospho-N-acetylmuramoyl-(N-acetylglucosamine)-L-alanyl-gamma-D-glutamyl-L-lysyl-D-alanyl-D-alanine + Undecaprenyl-diphospho-N-acetylmuramoyl--N-acetylglucosamine-L-ala-D-glu-meso-2-6-diaminopimeloyl-D-ala-D-ala + 4 ATP + H2O -> generic peptidoglycan (mass) + Bactoprenyl diphosphate + 0.5 D-Alanine + 4 ADP + 4 Phosphate  (cytosol)

103. Gram positive cell wall biosynthesis (GmPos_cellwall)
   0.05 Teichoic acid + 1.5 generic peptidoglycan (mass) -> Cell Wall polymer  (cytosol)

104. Sodium Pump (rxn18910_c), EC 3.6.3.9, 7.2.2.l
   2 K+ [extracellular] + 3 Na+ [extracellular] + H2O [extracellular] + ATP [cytosol] <-> 2 K+ [cytosol] + 3 Na+ [cytosol] + ADP [cytosol] + Phosphate [cytosol] + H+ [cytosol]

105. Cofactor Pool (cofactor_rxn)
   0.005 BIOT + 0.005 PAN + 0.005 Pyridoxol + 0.005 Folate + 0.005 Nicotinamide + 0.005 ABEE + 0.005 Riboflavin + 0.005 Thiamin + 0.005 Co2+ + 0.005 Mn2+ + 0.005 Mg + 0.005 Na+ + 0.005 Ca2+ + 0.005 Fe2+ + 0.005 K+ + 0.005 Cl- + 0.005 Acetyl-CoA + 0.0005 CoA + 0.0005 FAD + 0.005 NAD + 0.005 NADH + 0.005 NADP + 0.005 NADPH + 0.005 ATP + 0.005 ADP + 0.5 Phosphate + 0.005 PPi + 0.005 GTP + 0.005 GDP -> Cofactor Pool  (cytosol)

106. Decanoyl-Coa Hydrolase (rxn08439_c), EC 3.1.2.2
   H2O + Decanoyl-CoA -> CoA + H+ + Decanoate  (cytosol)

107. myristoyl-UDP-glucosyltransferase (monoglucosyl) (rxn10281_c)
   UDP-glucose + 1,2-Diacyl-sn-glycerol ditetradecanoyl <-> UDP + Monoglucosyl-1,2 dimyristoylglycerol  (cytosol)

108. myristoyl-UDP-glucosyltransferase (diglucosyl) (rxn10272_c)
   UDP-glucose + Monoglucosyl-1,2 dimyristoylglycerol <-> UDP + Diglucosyl-1,2 dimyristoylglycerol  (cytosol)

109. RNA transcription (rna_rxn)
   0.5 CTP + 0.5 UTP + 2 ATP + 0.5 GTP + H2O -> RNA transcription + 2 ADP + 2 Phosphate + PPi  (cytosol)

110. Teichoic acid biosynthesis (teichoicacid_rxn)
   N-Acetyl-beta-D-mannosaminyl-1,4-N-acetyl-D- glucosaminyldiphosphoundecaprenol + CDPglycerol -> CMP + Teichoic acid  (cytosol)

111. Acetyl-Coa Carboxylase (Biotin-Dependent) (rxn34705_c), EC 6.4.1.2
   Carboxybiotin-carboxyl-carrier protein + Acetyl-CoA <-> Holo-[carboxylase] + Malonyl-CoA  (cytosol)
   Genes: ais:BUW96_18765 or ais:BUW96_11940

112. B-Ketoacyl Synthetase (Octadecanoate) (rxn10029_c)
   16 NADPH + Acetyl-CoA + 23 H+ + 8 Malonyl-CoA -> 7 H2O + 16 NADP + 9 CoA + 8 CO2 + ocdca  (cytosol)

113. B-Ketoacyl Synthetase (Palmitate, N-C16:0) (rxn05291_c)
   14 NADPH + Acetyl-CoA + 20 H+ + 7 Malonyl-CoA -> 6 H2O + 14 NADP + 8 CoA + 7 CO2 + Palmitate  (cytosol)

114. biotin carboxylase (rxn34708_c), EC 6.3.4.14
   ATP + H2CO3 + Holo-[carboxylase] <-> ADP + Phosphate + H+ + Carboxybiotin-carboxyl-carrier protein  (cytosol)
   Genes: ais:BUW96_22685

115. Nitrite:(acceptor) oxidoreductase (rxn14173_c), EC 1.7.99.4
   Nitrite + H2O + 2 Cytochrome c3+ <-> Nitrate + 3 H+ + 2 Cytochrome c2+  (cytosol)
   Genes: csz:CSSP291_07365 or axy:AXYL_02958 or achb:DVB37_14685 or axy:AXYL_05131 or achb:DVB37_09655 or sec:SCH_1578 or achb:DVB37_14675

116. Cytochrome C Oxidase (rxn33884_c), EC 1.7.2.1, 1.9.3.1
   O2 + 4 H+ + 4 Cytochrome c2+ <-> 2 H2O + 4 Cytochrome c3+  (cytosol)
   Genes: ais:BUW96_26840 or bgp:BGL_1c33450 or hhy:Halhy_4875 or eba:ebA4544 or ncv:NCAV_1585 or tra:Trad_2778 or asw:CVS48_18735 or bul:BW21_3430 or asw:CVS48_04960 or ais:BUW96_26835 or hbe:BEI_1947

117. cardiolipin hydrolase (periplasm, n-C18:0) (rxn08224_c)
   cardiolipin tetraoctadecanoyl + H2O <-> 1,2-dioctadecanoyl-sn-glycerol 3-phosphate + Phosphatidylglycerol dioctadecanoyl  (cytosol)

118. cardiolipin synthase (periplasmic, n-C18:0) (rxn08231_c)
   2 Phosphatidylglycerol dioctadecanoyl <-> Glycerol + cardiolipin tetraoctadecanoyl  (cytosol)